1931275.8 (emmamglass/ProbioticsAndWomensHealth): Inositol phosphate metabolism
Organism: Neisseria dumasiana
3 reactions and 3 genes.
The model file names no subsystems; reactions are grouped by the subsystem or pathway that their identifiers have in BiGG, VMH, KEGG or MetaCyc, so a group may be only a fragment of its pathway.
Gene identifiers with a prefix, such as agv:OJF2_43990, appear to be sequence matches in KEGG and can belong to other species.

1. D-Chiro-Inositol:Nad+ Oxidoreductase (rxn16798_c), EC 1.1.1.18, 1.1.1.369
   (+)-chiro-inositol + NAD ⇌ (2R,3R,4S,5S,6R)-2,3,4,5,6-pentahydroxycyclohexanone + NADH + H+  (cytosol)
   Genes: agv:OJF2_43990

2. 1D-myo-Inositol 1-phosphate phosphohydrolase (rxn30897_c), EC 3.1.3.25
   Inositol 1-phosphate + H2O → Phosphate + L-Inositol  (cytosol)
   Genes: nzo:SAMEA4504057_2182 or nzo:SAMEA4504057_1934

3. 1D-myo-Inositol 4-phosphate phosphohydrolase (rxn28169_c), EC 3.1.3.25
   Inositol 4-phosphate + H2O → Phosphate + L-Inositol  (cytosol)
   Genes: nzo:SAMEA4504057_2182 or nzo:SAMEA4504057_1934